# Protein modification > phosphorylation > CMGC protein kinase superfamily > CDK protein kinase families > protein kinase (CDKB)

Organism: Beta vulgaris
Source: MapMan bin assignment (PLAZA 5.0)

Genes assigned to this bin (2):
- EL10Ac1g01853
- EL10Ac9g22447

Identifier: 18.4.3.1.2
Parent bin: Protein modification > phosphorylation > CMGC protein kinase superfamily > CDK protein kinase families
